L-homocysteine biosynthesis in Actinia tenebrosa

Class: Amino-acid biosynthesis. Proteins placed by automatic annotation (unreviewed entries).

Sub-pathway: L-homocysteine from S-adenosyl-L-homocysteine
Step 1 of 1: adenosylhomocysteinase (EC 3.13.2.1). Genes: LOC116289498 (A0A6P8H9S9), LOC116299112 (A0A6P8I4X0)
  S-adenosyl-L-homocysteine + H2O = L-homocysteine + adenosine [RHEA:21708]
